Arginine biosynthesis in Microlunatus phosphovorus NM-1

Genome GCF_000270245.1 (Actinomycetota); 11 of 12 orthologous groups present.

- ArgA, N-acetylglutamate synthase (COG1246; EC 2.3.1.1): MLP_RS02915 (WP_049804432.1, 146 aa), MLP_RS04615 (WP_197536502.1, 151 aa), MLP_RS06960 (WP_197536516.1, 153 aa), MLP_RS09760 (WP_013862903.1, 138 aa), MLP_RS11210 (WP_013863206.1, 262 aa)
  L-glutamate + acetyl-CoA = N-acetyl-L-glutamate + CoA + H(+)
- ArgJ, Glutamate N-acetyltransferase (ornithine transacetylase) (COG1364; EC 2.3.1.1;EC 2.3.1.35): MLP_RS08365 (WP_013862619.1, 388 aa)
  L-glutamate + acetyl-CoA = N-acetyl-L-glutamate + CoA + H(+); N(2)-acetyl-L-ornithine + L-glutamate = N-acetyl-L-glutamate + L-ornithine
- ArgC, N-acetyl-gamma-glutamylphosphate reductase (COG0002; EC 1.2.1.38): MLP_RS08355 (WP_013862617.1, 346 aa)
  N-acetyl-L-glutamate 5-semialdehyde + phosphate + NADP(+) = N-acetyl-L-glutamyl 5-phosphate + NADPH + H(+)
- ArgD, Acetylornithine aminotransferase (COG0160; EC 2.6.1.11): MLP_RS06460 (WP_013862222.1, 446 aa), MLP_RS16965 (WP_013864383.1, 449 aa)
  N(2)-acetyl-L-ornithine + 2-oxoglutarate = N-acetyl-L-glutamate 5-semialdehyde + L-glutamate
- ArgD, Acetylornithine aminotransferase (COG4992; EC 2.6.1.11;EC 2.6.1.17): MLP_RS02220 (WP_041790946.1, 435 aa), MLP_RS08375 (WP_013862621.1, 414 aa), MLP_RS20390 (WP_049804796.1, 407 aa)
  N(2)-acetyl-L-ornithine + 2-oxoglutarate = N-acetyl-L-glutamate 5-semialdehyde + L-glutamate; N-succinyl-(2S,6S)-2,6-diaminopimelate + 2-oxoglutarate = (S)-2-succinylamino-6-oxoheptanedioate + L-glutamate
- ArgE, Acetylornithine deacetylase (COG0624; EC 3.5.1.16): MLP_RS02990 (WP_013861526.1, 438 aa), MLP_RS03290 (WP_041789671.1, 447 aa), MLP_RS10650 (WP_013863088.1, 424 aa), MLP_RS12730 (WP_013863508.1, 388 aa), MLP_RS20835 (WP_013865158.1, 363 aa)
  N(2)-acetyl-L-ornithine + H2O = L-ornithine + acetate
- CarA, Carbamoylphosphate synthase small subunit (COG0505; EC 6.3.5.5): MLP_RS12800 (WP_231851301.1, 387 aa)
  hydrogencarbonate + L-glutamine + 2 ATP + H2O = carbamoyl phosphate + L-glutamate + 2 ADP + phosphate + 2 H(+)
- CarB, Carbamoylphosphate synthase large subunit (COG0458; EC 6.3.5.5): MLP_RS00845 (WP_013861080.1, 311 aa), MLP_RS12795 (WP_013863521.1, 1126 aa), MLP_RS25570 (WP_013866132.1, 407 aa)
  hydrogencarbonate + L-glutamine + 2 ATP + H2O = carbamoyl phosphate + L-glutamate + 2 ADP + phosphate + 2 H(+)
- ArgF, Ornithine carbamoyltransferase (COG0078; EC 2.1.3.3): MLP_RS08380 (WP_013862622.1, 311 aa)
  carbamoyl phosphate + L-ornithine = L-citrulline + phosphate + H(+)
- ArgG, Argininosuccinate synthase (COG0137; EC 6.3.4.5): MLP_RS22845 (WP_013865568.1, 471 aa)
  L-citrulline + L-aspartate + ATP = 2-(N(omega)-L-arginino)succinate + AMP + diphosphate + H(+)
- ArgH, Argininosuccinate lyase (COG0165; EC 4.3.2.1): MLP_RS08390 (WP_013862624.1, 505 aa)
  2-(N(omega)-L-arginino)succinate = fumarate + L-arginine
Not found in this genome: ArgB (COG0548)
